One subsystem of EMBL GEMs Caldanaerovirga acetigignens DSM 18802, a genome-scale metabolic model of Caldanaerovirga acetigignens DSM 18802: 3 reactions and 4 genes.
The model file names no subsystems; reactions are grouped by the subsystem or pathway that their identifiers have in BiGG, VMH, KEGG or MetaCyc, so a group may be only a fragment of its pathway.

1. Nicotinate-mononucleotide adenylyltransferase, EC 6.3.5.1
   ATP + Deamino-NAD+ + L-Glutamine + H2O → AMP + L-Glutamate + H+ + NAD+ + Diphosphate  (cytosol)
   Genes: WP_073254805.1 or WP_073255950.1

2. Nicotinamide ribonucleotide phosphohydrolase, EC 3.1.3.5
   H2O + NMN → Phosphate + N Ribosylnicotinamide C11H15N2O5  (cytosol)
   Genes: WP_073257778.1

3. Purine nucleoside phosphorylase, EC 2.4.2.1
   Phosphate + N Ribosylnicotinamide C11H15N2O5 ⇌ H+ + Nicotinamide + Alpha-D-Ribose 1-phosphate  (cytosol)
   Genes: WP_073258135.1

Subsystem: NAD Metabolism